Protein modification > phosphorylation > protein serine/threonine phosphatase superfamily > PPP Fe-Zn-dependent phosphatase families > PP2A-class  phosphatase complexes
Sequoiadendron giganteum, MapMan bin assignment (PLAZA 5.0)

Identifier: 18.4.25.1.2
Parent bin: Protein modification > phosphorylation > protein serine/threonine phosphatase superfamily > PPP Fe-Zn-dependent phosphatase families
Child terms with annotated genes: Protein modification > phosphorylation > protein serine/threonine phosphatase superfamily > PPP Fe-Zn-dependent phosphatase families > PP2A-class  phosphatase complexes > scaffold component A (1); Protein modification > phosphorylation > protein serine/threonine phosphatase superfamily > PPP Fe-Zn-dependent phosphatase families > PP2A-class  phosphatase complexes > regulatory component B (2); Protein modification > phosphorylation > protein serine/threonine phosphatase superfamily > PPP Fe-Zn-dependent phosphatase families > PP2A-class  phosphatase complexes > regulatory component B1 (5); Protein modification > phosphorylation > protein serine/threonine phosphatase superfamily > PPP Fe-Zn-dependent phosphatase families > PP2A-class  phosphatase complexes > regulatory component B2 (4)

Protein modification > phosphorylation > protein serine/threonine phosphatase superfamily > PPP Fe-Zn-dependent phosphatase families > PP2A-class  phosphatase complexes > scaffold component A (1):
SEGI_36261

Protein modification > phosphorylation > protein serine/threonine phosphatase superfamily > PPP Fe-Zn-dependent phosphatase families > PP2A-class  phosphatase complexes > regulatory component B (2):
SEGI_24659 SEGI_14425

Protein modification > phosphorylation > protein serine/threonine phosphatase superfamily > PPP Fe-Zn-dependent phosphatase families > PP2A-class  phosphatase complexes > regulatory component B1 (5):
SEGI_39422 SEGI_29397 SEGI_09253 SEGI_37360 SEGI_32900

Protein modification > phosphorylation > protein serine/threonine phosphatase superfamily > PPP Fe-Zn-dependent phosphatase families > PP2A-class  phosphatase complexes > regulatory component B2 (4):
SEGI_15330, SEGI_17574, SEGI_19336, SEGI_27852
